Isopentenyl diphosphate biosynthesis via mevalonate pathway in Leptotrichia hofstadii

Class: Isoprenoid biosynthesis. Proteins placed by automatic annotation (unreviewed entries).

Other members. Genes: JCM16775_0870 (A0A510JFQ3), JCM16775_0088 (A0A510JHN0)
